Phosphatidylethanolamine biosynthesis in Helicobacter valdiviensis

Class: Phospholipid metabolism. Proteins placed by automatic annotation (unreviewed entries).

Other members. Genes: B6S12_07000 (A0A2W6MTQ4)
